Organism: Enterocloster bolteae 90A9. Proteins placed by automatic annotation (unreviewed entries).

Member: ribonucleoside-diphosphate reductase (EC 1.17.4.1). Genes: HMPREF1085_03699 (R0A7J3), HMPREF1085_03700 (R0BUW5)
  a 2'-deoxyribonucleoside 5'-diphosphate + [thioredoxin]-disulfide + H2O = a ribonucleoside 5'-diphosphate + [thioredoxin]-dithiol [RHEA:23252]

Pathway: DNA replication (genetic information processing) in Enterocloster bolteae 90A9.
